Organism: Carica papaya. PlantSEED functional roles with their genes and reactions; genes were assigned by protein similarity to curated Arabidopsis enzymes.

Carbonic anhydrase (EC 4.2.1.1)
  genes: evm.model.supercontig_215.11
  H+ + H2CO3 <=> H2O + CO2
Apyrase, ATP-diphosphatase (EC 3.6.1.5)
  genes: evm.model.supercontig_676.2
  H2O + CDP => Phosphate + CMP + H+
  H2O + TTP => Phosphate + H+ + dTDP
  H2O + CTP => Phosphate + H+ + CDP
  H2O + UTP => Phosphate + UDP + H+
  H2O + UDP => Phosphate + H+ + UMP
  H2O + dTDP => Phosphate + H+ + dTMP
Uridine monophosphate/cytidine monophosphate kinase (EC 2.7.4.14)
  genes: evm.model.supercontig_41.58
  ATP + UMP <=> ADP + UDP
  ATP + CMP <=> ADP + CDP
Nucleoside diphosphate kinase (EC 2.7.4.6)
  genes: evm.model.supercontig_22.47, evm.model.supercontig_4.78, evm.model.supercontig_79.30, evm.model.supercontig_79.31
  ATP + dCDP <=> ADP + dCTP
  ATP + dTDP <=> ADP + TTP
  ATP + GDP <=> ADP + GTP
  ATP + dUDP <=> ADP + dUTP
  ATP + CDP <=> ADP + CTP
  ATP + UDP <=> ADP + UTP
  ATP + dADP <=> ADP + dATP
  ATP + dGDP <=> ADP + dGTP
5'-nucleotidase (EC 3.1.3.5)
  genes: evm.model.supercontig_33.128, evm.model.supercontig_33.129, evm.model.supercontig_4127.1, evm.model.supercontig_58.115, evm.model.supercontig_25.67
  H2O + Nicotinamide ribonucleotide <=> Phosphate + N-Ribosylnicotinamide
  H2O + CMP => Phosphate + Cytidine
  H2O + UMP => Phosphate + Uridine
Carbamoyl-phosphate synthase large chain (EC 6.3.5.5)
  genes: evm.model.supercontig_81.16
  H2O + 2 ATP + L-Glutamine + H2CO3 <=> 2 ADP + Phosphate + L-Glutamate + 2 H+ + Carbamoylphosphate
Carbamoyl-phosphate synthase small chain (EC 6.3.5.5)
  genes: evm.model.supercontig_42.92
  H2O + 2 ATP + L-Glutamine + H2CO3 <=> 2 ADP + Phosphate + L-Glutamate + 2 H+ + Carbamoylphosphate
Aspartate carbamoyltransferase (EC 2.1.3.2)
  genes: evm.model.supercontig_12.257
  L-Aspartate + Carbamoylphosphate <=> Phosphate + H+ + N-Carbamoyl-L-aspartate
Dihydroorotase (EC 3.5.2.3)
  genes: evm.model.supercontig_83.46
  H2O + S-Dihydroorotate <=> H+ + N-Carbamoyl-L-aspartate
Orotidine 5'-phosphate decarboxylase (EC 4.1.1.23)
  genes: evm.model.supercontig_223.9, evm.model.supercontig_223.10
  H+ + Orotidylic acid => CO2 + UMP
Uridine nucleosidase (EC 3.2.2.3)
  genes: evm.model.supercontig_5.45
  H2O + Uridine => Uracil + beta-D-Ribofuranose
Uracil phosphoribosyltransferase (EC 2.4.2.9)
  genes: evm.model.supercontig_56.31
  PPi + UMP <=> Uracil + PRPP
Orotate phosphoribosyltransferase (EC 2.4.2.10)
  genes: evm.model.supercontig_223.9, evm.model.supercontig_223.10
  PPi + Orotidylic acid <=> PRPP + Orotate
Ribonucleotide reductase of class Ia (aerobic), alpha subunit (EC 1.17.4.1)
  genes: evm.model.supercontig_72.46
  H2O + dUTP + Ox-Thioredoxin <=> UTP + Red-Thioredoxin
  H2O + dCTP + Ox-Thioredoxin <=> CTP + Red-Thioredoxin
  H2O + dADP + Ox-Thioredoxin <=> ADP + Red-Thioredoxin
  H2O + dGDP + Ox-Thioredoxin <=> GDP + Red-Thioredoxin
  H2O + dCDP + Ox-Thioredoxin <=> CDP + Red-Thioredoxin
  H2O + dGTP + Ox-Thioredoxin <=> GTP + Red-Thioredoxin
  H2O + dUDP + Ox-Thioredoxin <=> UDP + Red-Thioredoxin
  H2O + dATP + Ox-Thioredoxin <=> ATP + Red-Thioredoxin
Ribonucleotide reductase of class Ia (aerobic), beta subunit (EC 1.17.4.1)
  genes: evm.model.supercontig_16.35, evm.model.supercontig_171.12
  H2O + dUTP + Ox-Thioredoxin <=> UTP + Red-Thioredoxin
  H2O + dCTP + Ox-Thioredoxin <=> CTP + Red-Thioredoxin
  H2O + dADP + Ox-Thioredoxin <=> ADP + Red-Thioredoxin
  H2O + dGDP + Ox-Thioredoxin <=> GDP + Red-Thioredoxin
  H2O + dCDP + Ox-Thioredoxin <=> CDP + Red-Thioredoxin
  H2O + dGTP + Ox-Thioredoxin <=> GTP + Red-Thioredoxin
  H2O + dUDP + Ox-Thioredoxin <=> UDP + Red-Thioredoxin
  H2O + dATP + Ox-Thioredoxin <=> ATP + Red-Thioredoxin
Deoxycytidine monophosphate deaminase (EC 3.5.4.12)
  genes: evm.model.supercontig_13.115
  H2O + H+ + dCMP => NH3 + dUMP
Thymidylate synthase (EC 2.1.1.45)
  genes: evm.model.supercontig_106.15
  5-10-Methylenetetrahydrofolate + dUMP => dTMP + Dihydrofolate
Thymidylate kinase (EC 2.7.4.9)
  genes: evm.model.supercontig_802.1
  ATP + dTMP <=> ADP + dTDP
CTP synthase (EC 6.3.4.2)
  genes: evm.model.supercontig_30.54, evm.TU.contig_31283.1, evm.model.supercontig_18.5
  H2O + ATP + L-Glutamine + UTP <=> ADP + Phosphate + L-Glutamate + CTP + 2 H+
Deoxyuridine 5'-triphosphate nucleotidohydrolase (EC 3.6.1.23)
  genes: evm.model.supercontig_36.67
  H2O + dUTP => PPi + H+ + dUMP
Dihydroorotate dehydrogenase [quinone] (EC 1.3.5.2)
  genes: evm.TU.contig_30355.1, evm.TU.contig_39463.1
  S-Dihydroorotate + Ubiquinone-8 => Orotate + Ubiquinol-8

PlantSEED subsystem: Pyrimidine de novo biosynthesis.
Class: Energy; Nucleic acids
MetaCyc pathways covered: UMP biosynthesis I